CTP biosynthesis via de novo pathway in Sphingopyxis fribergensis

Class: Pyrimidine metabolism. Proteins placed by automatic annotation (unreviewed entries).

Sub-pathway: UDP from UMP (UMPK route)
Step 1 of 1: UMP kinase (EC 2.7.4.22). Genes: pyrH (SKP52_15335, A0A0A7PII7)
  UMP + ATP = UDP + ADP [RHEA:24400]

Sub-pathway: CTP from UDP
Step 2 of 2: CTP synthase (glutamine hydrolyzing) (EC 6.3.4.2). Genes: pyrG (SKP52_09210, A0A0A7PHS2)
  UTP + L-glutamine + ATP + H2O = CTP + L-glutamate + ADP + phosphate + 2 H(+) [RHEA:26426]
  UTP + NH4(+) + ATP = CTP + ADP + phosphate + 2 H(+) [RHEA:16597]
  L-glutamine + H2O = L-glutamate + NH4(+) [RHEA:15889]
